tRNA modification in Sorangium cellulosum So ce56

Genome GCF_000067165.1 (Myxococcota); 41 of 67 orthologous groups present.

- DusA, tRNA-dihydrouridine synthase (COG0042; EC 1.3.1.91): SCE_RS19155 (WP_012236368.1, 328 aa)
- MiaA, tRNA A37 N6-isopentenylltransferase MiaA (COG0324; EC 2.5.1.75): SCE_RS46360 (WP_012241662.1, 314 aa)
- MiaB, tRNA A37 methylthiotransferase MiaB (COG0621; EC 2.8.4.3): SCE_RS21940 (WP_012236903.1, 488 aa), SCE_RS27050 (WP_012237901.1, 498 aa)
- MiaE, tRNA isopentenyl-2-thiomethyl-A37 hydroxylase MiaE (COG4445): SCE_RS47890 (WP_012241974.1, 198 aa)
- TsaB, tRNA A37 threonylcarbamoyladenosine modification protein TsaB (COG1214): SCE_RS08615 (WP_012234310.1, 273 aa)
- TsaC, tRNA A37 threonylcarbamoyladenosine synthetase subunit TsaC/SUA5/YrdC (COG0009; EC 2.7.7.87): SCE_RS35630 (WP_012239554.1, 329 aa), SCE_RS47855 (WP_012241967.1, 201 aa)
- TsaD, tRNA A37 threonylcarbamoyltransferase TsaD (COG0533; EC 2.3.1.234): SCE_RS08320 (WP_012234249.1, 356 aa)
- TsaE, tRNA A37 threonylcarbamoyladenosine biosynthesis protein TsaE (COG0802): SCE_RS50030 (WP_012240913.1, 170 aa)
- TcdA, tRNA A37 threonylcarbamoyladenosine dehydratase (COG1179): SCE_RS32835 (WP_012239019.1, 768 aa)
- Trm11, tRNA G10 N-methylase Trm11 (COG1041; EC 2.1.1.214): SCE_RS37400 (WP_012239909.1, 433 aa)
- TrmB, tRNA G46 N7-methylase TrmB (COG0220; EC 2.1.1.33): SCE_RS04105 (WP_012233419.1, 226 aa)
- TrmD, tRNA G37 N-methylase TrmD (COG0336; EC 2.1.1.228): SCE_RS22765 (WP_012237068.1, 264 aa)
- MnmA, tRNA U34 2-thiouridine synthase MnmA/TrmU, contains the PP-loop ATPase domain (COG0482; EC 2.8.1.13): SCE_RS37380 (WP_012239905.1, 385 aa)
- PcnB, tRNA nucleotidyltransferase/poly(A) polymerase (COG0617; EC 2.7.7.72): SCE_RS05690 (WP_012233724.1, 460 aa), SCE_RS08835 (WP_012234352.1, 416 aa), SCE_RS30645 (WP_231864326.1, 323 aa)
- QueA, S-adenosylmethionine:tRNA-ribosyltransferase-isomerase (queuine synthetase) (COG0809; EC 2.4.99.17): SCE_RS08500 (WP_012234286.1, 374 aa), SCE_RS25540 (WP_012237609.1, 341 aa)
- QueC, 7-cyano-7-deazaguanine synthase (queuosine biosynthesis) (COG0603; EC 6.3.4.20): SCE_RS54785 (WP_157907021.1, 456 aa)
- QueD, 6-pyruvoyl-tetrahydropterin synthase (COG0720; EC 4.1.2.50): SCE_RS29435 (WP_044966086.1, 132 aa), SCE_RS34935 (WP_012239418.1, 136 aa), SCE_RS44175 (WP_012241229.1, 120 aa)
- QueE, 7-carboxy-7-deazaguanine synthase NrdG/QueE (COG0602; EC:4.3.99.3): SCE_RS13200 (WP_012235209.1, 217 aa)
- QueG, Epoxyqueuosine reductase QueG (queuosine biosynthesis) (COG1600; EC 1.17.99.6): SCE_RS22755 (WP_012237066.1, 393 aa)
- CCA1, tRNA nucleotidyltransferase (CCA-adding enzyme) (COG1746; EC 2.7.7.72): SCE_RS29225 (WP_012238317.1, 343 aa)
- SpoU, tRNA G18 (ribose-2'-O)-methylase SpoU (COG0566; EC 2.1.1.34): SCE_RS18960 (WP_012236332.1, 248 aa), SCE_RS30400 (WP_012238542.1, 175 aa), SCE_RS47980 (WP_012233004.1, 508 aa)
- TadA, tRNA(Arg) A34 adenosine deaminase TadA (COG0590; EC 3.5.4.33): SCE_RS13275 (WP_157906651.1, 174 aa), SCE_RS17290 (WP_012236006.1, 151 aa), SCE_RS21185 (WP_012236754.1, 163 aa)
- RluF, tRNA(Tyr)-35 pseudouridylate synthase RluF (COG1187): SCE_RS19685 (WP_012236470.1, 399 aa)
- Tgt, Queuine/archaeosine tRNA-ribosyltransferase (COG0343; EC 2.4.2.29): SCE_RS08505 (WP_012234287.1, 394 aa)
- Thg1, tRNA(His) 5'-end guanylyltransferase (COG4021; EC 2.7.7.79): SCE_RS31130 (WP_044966199.1, 253 aa)
- TilS, tRNA(Ile)-lysidine synthase TilS/MesJ or tRNA-C32 2-thiocytidine synthase TtcA (COG0037; EC 6.3.4.19;EC 2.8.1.-): SCE_RS13220 (WP_012235213.1, 283 aa), SCE_RS37355 (WP_049876489.1, 341 aa)
- Trm4, tRNA-C34 or C48 C5-methylase Trm4/Trm9 (COG0144; EC:2.1.1.229;EC 2.1.1.-): SCE_RS40385 (WP_012240498.1, 496 aa)
- Trm7, tRNA-C32/G34 (ribose-2'-O)-methylase Trm7 (COG0293; EC 2.1.1.205): SCE_RS10205 (WP_044968202.1, 205 aa)
- TrmA, tRNA/tmRNA/rRNA uracil-C5-methylase, TrmA/RlmC/RlmD family (COG2265; EC 2.1.1.35;EC 2.1.1.189;EC 2.1.1.190): SCE_RS13040 (WP_231864818.1, 735 aa), SCE_RS37365 (WP_012239902.1, 465 aa)
- TrmFO, Folate-dependent tRNA-U54 methylase TrmFO/GidA (COG1206; EC 2.1.1.74): SCE_RS26255 (WP_012237745.1, 477 aa)
- CmoB, tRNA-U34 carboxymethyltransferase CmoB (COG0500; EC 2.5.1.-): SCE_RS42130 (WP_012240834.1, 255 aa)
- CmoM, tRNA-U34 5-carboxymethoxyuridine methylase CmoM (COG2227; EC:2.1.1.-): SCE_RS07560 (WP_080598791.1, 254 aa), SCE_RS07565 (WP_044964277.1, 282 aa), SCE_RS11030 (WP_012234780.1, 206 aa), SCE_RS14740 (WP_044968501.1, 194 aa), SCE_RS16365 (WP_012235823.1, 3578 aa), SCE_RS18440 (WP_231864920.1, 522 aa), SCE_RS20550 (WP_012236632.1, 209 aa), SCE_RS27135 (WP_157907822.1, 246 aa), SCE_RS27335 (WP_012237957.1, 243 aa), SCE_RS30165 (WP_012238500.1, 268 aa), SCE_RS34850 (WP_044966491.1, 267 aa), SCE_RS34995 (WP_012239431.1, 3678 aa), SCE_RS37175 (WP_231864450.1, 295 aa), SCE_RS37895 (WP_012240009.1, 415 aa), SCE_RS40165 (WP_012240452.1, 226 aa), SCE_RS41060 (WP_231864510.1, 231 aa), SCE_RS48395 (WP_162143981.1, 230 aa), SCE_RS48535 (WP_012235112.1, 248 aa), SCE_RS48600 (WP_012235320.1, 219 aa), SCE_RS49735 (WP_012239931.1, 248 aa), SCE_RS49740 (WP_049876490.1, 230 aa), SCE_RS54135 (WP_044965062.1, 5960 aa), SCE_RS54395 (WP_012236769.1, 8417 aa)
- TapT, tRNA-U47 aminocarboxypropyltransferase TapT (COG1187; EC:2.5.1.25): SCE_RS19685 (WP_012236470.1, 399 aa)
- TrmL, tRNA(Leu) C34 or U34 (ribose-2'-O)-methylase TrmL, contains SPOUT domain (COG0219; EC 2.1.1.207): SCE_RS08760 (WP_044968101.1, 172 aa)
- TrmN6, tRNA1(Val) A37 N6-methylase TrmN6 (COG4123; EC 2.1.1.223): SCE_RS11875 (WP_231864800.1, 293 aa), SCE_RS39890 (WP_012240401.1, 511 aa)
- TrmO, tRNA (Thr-GGU) A37 N6-methylase (COG1720; EC 2.1.1.-): SCE_RS12265 (WP_012235025.1, 269 aa)
- TrmR, tRNA 5-hydroxyU34 O-methylase TrmR/YrrM (COG4122; EC 2.1.1.-): SCE_RS01360 (WP_012232897.1, 330 aa), SCE_RS01515 (WP_012232926.1, 213 aa), SCE_RS05815 (WP_012233747.1, 230 aa), SCE_RS08010 (WP_012234188.1, 194 aa), SCE_RS16520 (WP_012235853.1, 157 aa)
- Trm14, tRNA-G6 N2-methylase Trm14 (COG0116; EC 2.1.1.256): SCE_RS30010 (WP_012238469.1, 369 aa)
- TruA, tRNA-U38,U39,U40 pseudouridine synthase TruA (COG0101; EC 5.4.99.12): SCE_RS41280 (WP_231864515.1, 292 aa)
- TruB, tRNA-U55 pseudouridine synthase TruB (COG0130; EC 5.4.99.25): SCE_RS22015 (WP_231864987.1, 420 aa)
- TruD, tRNA(Glu) U13 pseudouridine synthase TruD (COG0585; EC 5.4.99.27): SCE_RS22165 (WP_012236946.1, 420 aa)
Not found in this genome: Bud32 (COG3642), Pcc1 (COG2892), MnmC (COG4121), MnmE (COG0486), MnmG (COG0445), QueFC (COG0780), Cgi121 (COG1617), Gcd14 (COG2519), Pus10 (COG1258), SEN2 (COG1676), SelU (COG2603), Tan1 (COG1818), TiaS (COG1571), TmcA (COG1444), TmcAL (COG1323), Trl1 (COG5324), Trm5 (COG2520), TrmJ (COG0565), Dcm (COG0270), TrmK (COG2384), TrmY (COG1901), Trm1 (COG1867), Trm10 (COG2419), Tyw1 (COG0731), Tyw3 (COG1590),  (COG2117)
